Reactions with no subsystem in Amycolatopsis saalfeldensis DSM 44993
Subsystem of EMBL GEMs Amycolatopsis saalfeldensis DSM 44993, a genome-scale metabolic model of Amycolatopsis saalfeldensis DSM 44993. It holds 21 reactions and 17 genes.

1. Alcohol dehydrogenase (propanol) (ALCD3), EC 1.1.1.202
   NAD+ + 1-Propanol <=> H+ + NADH + Propanal  (cytosol)
   Genes: WP_091618243.1

2. Arsenate reductase (thioredoxin) (ASR2), EC 1.20.4.4
   Arsenate + Reduced thioredoxin => Arsenite + H2O + Oxidized thioredoxin  (cytosol)
   Genes: WP_091627973.1

3. 3 hydroxyacyl CoA dehydratase  3 hydroxydodecanoyl CoA (ECOAH5_2)
   (S)-3-Hydroxydodecanoyl-CoA <=> H2O + Trans Dodec 2 enoyl CoA  (cytosol)
   Genes: WP_091620934.1 or WP_091622086.1

4. NAD(P)H-flavin oxidoreductase (FLDO), EC 1.5.1.39
   Reduced FMN + NADP+ => FMN + H+ + NADPH  (cytosol)
   Genes: WP_091627018.1

5. Acetohydroxy acid isomeroreductase (KARA1i), EC 1.1.1.86
   (S)-2-Acetolactate + H+ + NADPH => (R)-2,3-Dihydroxy-3-methylbutanoate + NADP+  (cytosol)
   Genes: WP_091629053.1

6. 3-ketoacyl-CoA thiolase (KAT2), EC 2.3.1.9
   3-Oxohexanoyl-CoA + CoA => Acetyl-CoA + Butanoyl-CoA  (cytosol)
   Genes: WP_091612177.1 or WP_091620950.1 or WP_091624896.1

7. Hydroxymethylglutaryl CoA synthase (ir) (HMGCOASi), EC 2.3.3.10
   Acetoacetyl-CoA + Acetyl-CoA + H2O => CoA + H+ + Hydroxymethylglutaryl CoA  (cytosol)

8. 3-ketoacyl-CoA thiolase (KAT3), EC 2.3.1.9
   3-Oxooctanoyl-CoA + CoA => Acetyl-CoA + Hexanoyl-CoA (n-C6:0CoA)  (cytosol)
   Genes: WP_091612177.1 or WP_091620950.1 or WP_091624896.1

9. 3-ketoacyl-CoA thiolase (KAT4), EC 2.3.1.9
   3-Oxodecanoyl-CoA + CoA => Acetyl-CoA + Octanoyl-CoA (n-C8:0CoA)  (cytosol)
   Genes: WP_091612177.1 or WP_091620950.1 or WP_091624896.1

10. 3-ketoacyl-CoA thiolase (KAT5), EC 2.3.1.9
   3-Oxododecanoyl-CoA + CoA => Acetyl-CoA + Decanoyl-CoA (n-C10:0CoA)  (cytosol)
   Genes: WP_091612177.1 or WP_091620950.1 or WP_091624896.1

11. 3-ketoacyl-CoA thiolase (KAT6), EC 2.3.1.9
   3-Oxotetradecanoyl-CoA + CoA => Acetyl-CoA + Dodecanoyl-CoA (n-C12:0CoA)  (cytosol)
   Genes: WP_091612177.1 or WP_091620950.1 or WP_091624896.1

12. 3-ketoacyl-CoA thiolase (KAT7), EC 2.3.1.9
   3-Oxohexadecanoyl-CoA + CoA => Acetyl-CoA + Tetradecanoyl-CoA (n-C14:0CoA)  (cytosol)
   Genes: WP_091612177.1 or WP_091620950.1 or WP_091624896.1

13. OP4ENH3, EC 4.2.1.80
   H2O + 2-Oxopent-4-enoate => 4-Hydroxy-2-oxopentanoate  (cytosol)
   Genes: WP_091617224.1

14. Phosphoglycerate mutase (PGM_1), EC 5.4.2.12
   3-Phospho-D-glycerate <=> D-Glycerate 2-phosphate  (cytosol)
   Genes: WP_091619868.1 or WP_091626365.1

15. PPGKr, EC 3.1.3.9
   D-Glucose 6-phosphate + H2O => D-Glucose + Phosphate  (cytosol)
   Genes: WP_091617882.1

16. Phosphonate hydrogenase (periplasm) (PPTHpp)
   H2O + Phosphonate => H2 + Phosphate  (periplasm)
   Genes: WP_091618804.1

17. Cysteine lyase (nadph) (CYSLY3)
   L-Cysteine + H+ + NADPH => L-Alanine + Hydrogen sulfide + NADP+  (cytosol)
   Genes: WP_091628231.1

18. Biomass reaction (Growth)
   0.000215957 10-Formyltetrahydrofolate + 0.497466 L-Alanine + 0.000215957 S-Adenosyl-L-methionine + 0.286451 L-Arginine + 0.233442 L-Asparagine + 0.233442 L-Aspartate + 52.4155 ATP + 0.00504062 Calcium + 0.00504062 Chloride + 0.000557809 CoA + 9.68419e-05 Co2+ + 0.129292 CTP + 0.000686609 Cu2+ + 0.0886878 L-Cysteine + 0.0253397 DATP + 0.0261638 DCTP + 0.0261638 DGTP + 0.0253397 DTTP + 0.000215957 FAD + 0.00650293 Fe2+ + 0.00756142 Fe3+ + 0.254849 L-Glutamine + 0.254849 L-Glutamate + 0.59329 Glycine + 0.208303 GTP + 47.0666 H2O + 0.0917461 L-Histidine + 0.281354 L-Isoleucine + 0.189029 Potassium + 0.436303 L-Leucine + 0.332324 L-Lysine + 0.148832 L-Methionine + 0.00840103 Magnesium + 0.000215957 5,10-Methylenetetrahydrofolate + 0.000669178 Mn2+ + 9.68419e-05 Menaquinol 8 + 0.00177318 NAD+ + 0.000432883 NADP+ + 0.179414 L-Phenylalanine + 0.214074 L-Proline + 0.000215957 Pyridoxal 5'-phosphate + 0.000215957 Riboflavin + 0.208977 L-Serine + 0.004201 Sulfate + 0.000215957 5,6,7,8-Tetrahydrofolate + 0.000215957 Thiamine diphosphate + 0.245675 L-Threonine + 0.0550478 L-Tryptophan + 0.133541 L-Tyrosine + 0.0968419 Undecaprenyl-diphospho-N-acetylmuramoyl-(N-acetylglucosamine)-L-ala-D-glu-meso-2,6-diaminopimeloyl-D-ala-D-ala + 0.139553 UTP + 0.409798 L-Valine + 0.000330231 Zinc => 52.2462 ADP + 52.2462 H+ + 52.242 Phosphate + 0.749462 Diphosphate  (cytosol)

19. Cystathionine g lyase (CYSTGL_1)
   H2O + L Cystathionine => 2-Oxobutanoate + L-Cysteine + Ammonium  (cytosol)
   Genes: WP_091613338.1

20. O succinylhomoserine lyase  L cysteine (SHSL1_1)
   L-Cysteine + O-Succinyl-L-homoserine => H+ + Succinate + L Cystathionine  (cytosol)

21. Cystathionine b lyase (CYSTL_1)
   H2O + L Cystathionine => L-Homocysteine + Ammonium + Pyruvate  (cytosol)
   Genes: WP_091611402.1